Protein lipoylation via exogenous pathway in Zonotrichia albicollis

Class: Protein modification. Proteins placed by automatic annotation (unreviewed entries).

Sub-pathway: protein N(6)-(lipoyl)lysine from lipoate
Step 2 of 2: lipoyl amidotransferase (EC 2.3.1.200). Genes: LIPT1 (A0A8D2MQF6)
  N(6)-[(R)-lipoyl]-L-lysyl-[glycine-cleavage complex H protein] + L-lysyl-[lipoyl-carrier protein] = L-lysyl-[glycine-cleavage complex H protein] + N(6)-[(R)-lipoyl]-L-lysyl-[lipoyl-carrier protein] [RHEA:16413]
  (R)-lipoyl-5'-AMP + L-lysyl-[lipoyl-carrier protein] = N(6)-[(R)-lipoyl]-L-lysyl-[lipoyl-carrier protein] + AMP + 2 H(+) [RHEA:20473]
